Lipids in Mycobacterium simiae MO323
Subsystem of EMBL GEMs Mycobacterium simiae MO323, a genome-scale metabolic model of Mycobacterium simiae MO323. It holds 5 reactions and 3 genes.
The model file names no subsystems; reactions are grouped by the subsystem or pathway that their identifiers have in BiGG, VMH, KEGG or MetaCyc, so a group may be only a fragment of its pathway.

1. Acetyl CoA C acyltransferase  decanoyl CoA (ACACT5r_1), EC 2.3.1.16
   Acetyl-CoA + Decanoyl CoA ⇌ 3-Oxododecanoyl-CoA + CoA  (cytosol)
   Genes: WP_044507717.1

2. Acetyl CoA C acyltransferase  dodecanoyl CoA (ACACT6r_1)
   Acetyl-CoA + Dodecanoyl CoA n C120CoA ⇌ 3-Oxotetradecanoyl-CoA + CoA  (cytosol)
   Genes: WP_044507717.1

3. Acyl CoA dehydrogenase  2 methylbutnoyl CoA (ACOAD20), EC 1.3.99.2
   O2 + 2 2-Methylbutanoyl-CoA → 2 H2O + 2 Trans-2-Methylbut-2-enoyl-CoA  (cytosol)
   Genes: WP_061556385.1

4. Acyl CoA dehydrogenase  decanoyl CoA (ACOAD4_1), EC 1.1.1, 1.3.99.3
   NAD+ + Decanoyl CoA ⇌ Trans-Dec-2-enoyl-CoA + H+ + NADH  (cytosol)
   Genes: WP_061558492.1

5. Acyl CoA dehydrogenase  dodecanoyl CoA (ACOAD5_1)
   NAD+ + Dodecanoyl CoA n C120CoA ⇌ H+ + NADH + Trans Dodec 2 enoyl CoA  (cytosol)
   Genes: WP_061558492.1

Genes: WP_044507717.1, WP_061556385.1, WP_061558492.1